Glycolysis in Palleronia marisminoris

Class: Carbohydrate degradation. Proteins placed by automatic annotation (unreviewed entries).

Sub-pathway: D-glyceraldehyde 3-phosphate and glycerone phosphate from D-glucose
Step 2 of 4: glucose-6-phosphate isomerase (EC 5.3.1.9). Genes: pgi (PAM7066_00493, A0A1Y5RH55)
  alpha-D-glucose 6-phosphate = beta-D-fructose 6-phosphate [RHEA:11816]

Sub-pathway: D-glyceraldehyde 3-phosphate from glycerone phosphate
Step 1 of 1: triose-phosphate isomerase (EC 5.3.1.1). Genes: tpiA (PAM7066_00401, A0A1Y5RGD6)
  D-glyceraldehyde 3-phosphate = dihydroxyacetone phosphate [RHEA:18585]

Sub-pathway: pyruvate from D-glyceraldehyde 3-phosphate
Step 2 of 5: phosphoglycerate kinase (EC 2.7.2.3). Genes: pgk (PAM7066_00429, A0A1Y5RKH0)
  (2R)-3-phosphoglycerate + ATP = (2R)-3-phospho-glyceroyl phosphate + ADP [RHEA:14801]
Step 3 of 5: phosphoglycerate mutase (2,3-diphosphoglycerate-dependent) (EC 5.4.2.11); phosphoglycerate mutase (2,3-diphosphoglycerate-independent) (EC 5.4.2.12). Genes: gpmI (PAM7066_02252, A0A1Y5SWK6)
  (2R)-2-phosphoglycerate = (2R)-3-phosphoglycerate [RHEA:15901]
Step 4 of 5: phosphopyruvate hydratase (EC 4.2.1.11). Genes: eno (PAM7066_03032, A0A1Y5TIB8)
  (2R)-2-phosphoglycerate = phosphoenolpyruvate + H2O [RHEA:10164]
Step 5 of 5: pyruvate kinase (EC 2.7.1.40). Genes: ttuE (PAM7066_02509, A0A1Y5T3V0)
  pyruvate + ATP = phosphoenolpyruvate + ADP + H(+) [RHEA:18157]
